Pentose phosphate pathway in Chryseobacterium populi

Class: Carbohydrate degradation. Proteins placed by automatic annotation (unreviewed entries).

Sub-pathway: D-glyceraldehyde 3-phosphate and beta-D-fructose 6-phosphate from D-ribose 5-phosphate and D-xylulose 5-phosphate (non-oxidative stage)
Step 2 of 3: transaldolase (EC 2.2.1.2). Genes: tal (PMI13_03470, J2JLP8), tal (PMI13_02182, J2JVE2)
  D-sedoheptulose 7-phosphate + D-glyceraldehyde 3-phosphate = D-erythrose 4-phosphate + beta-D-fructose 6-phosphate [RHEA:17053]
